Organism: Janthinobacterium svalbardense. Proteins placed by automatic annotation (unreviewed entries).

Other members. Genes: cobA (CNX70_08845, A0A290WTP7), cobA (CNX70_12895, A0A290WW76)

Pathway: siroheme biosynthesis (porphyrin-containing compound metabolism) in Janthinobacterium svalbardense.
